A KEGG organism pathway
Organism: Pandoraea pnomenusa RB38 (Prokaryotes > Bacteria > Betaproteobacteria > Pandoraea)
Genes are placed on KEGG's reference pathway by orthology. The organism may not use every step.

[Interactions and regulation (reference wiring, genes placed by orthology)]
  Orthophosphate is linked to DA70_00185 [phoR] (relation type not given).
  DA70_00185 [phoR] activates DA70_00180 [phoB] by phosphorylation.
  Potassium cation is linked to DA70_02565 [envZ]/DA70_21555 [envZ]/DA70_21655 [envZ] (relation type not given).
  DA70_02565 [envZ]/DA70_21555 [envZ]/DA70_21655 [envZ] activates ompR/DA70_02570 [ompR] by phosphorylation.
  D-Glucose is linked to DA70_03160 [rcsC] (relation type not given).
  Copper is linked to DA70_13335 [cusS] (relation type not given).
  DA70_13335 [cusS] activates DA70_04600 [cusR]/DA70_13330 [cusR] by phosphorylation.
  DA70_01595 [kdpE] induces expression of DA70_01575 [kdpA], DA70_01580 [kdpB] and DA70_01585 [kdpC].
  DA70_16940 [tctE]/DA70_21095 [tctE] activates DA70_16945 [tctD]/DA70_21090 [tctD] by phosphorylation.
  DA70_05305 [glnD] activates DA70_09850 [glnB].
  DA70_09850 [glnB] activates DA70_05975 [glnL].
  DA70_05975 [glnL] activates DA70_05970 [glnG] by phosphorylation.
  DA70_05970 [glnG] induces expression of glnA.
  Nitrogen is linked to DA70_05975 [glnL] and DA70_15585 [ntrY] (relation type not given).
  DA70_15585 [ntrY] activates DA70_15580 [ntrX] by phosphorylation.
  DA70_08830 [atoC] induces expression of DA70_16140 [atoE]/DA70_20130 [atoE] and DA70_02455 [ACAT] group (DA70_02455 [ACAT], DA70_02480 [ACAT], DA70_02800 [ACAT], DA70_13310 [ACAT], DA70_14300 [ACAT], DA70_15775 [ACAT], DA70_21980 [ACAT], DA70_22135 [ACAT]).
  Succinate/(S)-Malate/L-Aspartate is linked to DA70_13995 [dctB] (relation type not given).
  DA70_13995 [dctB] activates DA70_13990 [dctD] by phosphorylation.
  DA70_13990 [dctD] induces expression of DA70_00085 [dctA]/DA70_14000 [dctA].
  DA70_13585 [rpoN] induces expression of DA70_19785 [pilA].
  The complex of DA70_16685 [cheA] + DA70_01640 [aer] group (DA70_01640 [aer], DA70_16695 [aer], DA70_02240 [tsr], DA70_03035 [tsr], DA70_16700 [tsr], DA70_06045 [mcp], DA70_10890 [mcp], DA70_16115 [mcp], DA70_16705 [mcp], DA70_18620 [mcp], DA70_22075 [mcp]) + DA70_16690 [cheW]/DA70_18605 [cheW] activates DA70_11135 [cheY]/DA70_16680 [cheY]/DA70_16725 [cheY] and DA70_16720 [cheB] by phosphorylation.
  DA70_16720 [cheB] inhibits DA70_01640 [aer] group by demethylation.
  DA70_16710 [cheR]/DA70_18615 [cheR] activates DA70_01640 [aer] group by methylation.
  The complex of DA70_15840 [wspA] + DA70_15835 [wspB]/DA70_15825 [wspD] + DA70_15820 [wspE] activates DA70_15810 [wspR] and DA70_15815 [wspF] by phosphorylation.
  DA70_15815 [wspF] inhibits DA70_15840 [wspA] by demethylation.
  DA70_15810 [wspR] is linked to 3',5'-Cyclic diGMP (relation type not given).
  DA70_12060 [ssrB] induces expression of DA70_12060 [ssrB].
  DA70_15200 [regB] activates DA70_15205 [regA] by phosphorylation.
  DA70_15205 [regA] induces expression of DA70_08855 [CYC] group (DA70_08855 [CYC], DA70_10325 [CYC], DA70_17190 [CYC], DA70_20880 [CYC]), DA70_18330 [UQCRFS1], DA70_18335 [CYTB], DA70_18340 [CYC1], DA70_01170 [cydA]/DA70_13735 [cydA] and DA70_01165 [cydB]/DA70_13740 [cydB].
  DA70_16770 [flgM] inhibits DA70_16755 [fliA].

[Genes]
  DA70_00185: PAS domain-containing sensor histidine kinase [K07636; EC 2.7.13.3]
  DA70_00180: DNA-binding response regulator [K07657]
  DA70_00155: phosphate ABC transporter substrate-binding protein [K02040]
  DA70_02565: two-component sensor histidine kinase [K07638; EC 2.7.13.3]
  DA70_21555: hypothetical protein [K07638; EC 2.7.13.3]
  DA70_21655: two-component sensor histidine kinase [K07638; EC 2.7.13.3]
  DA70_02570: DNA-binding response regulator [K07659]
  ompR (DA70_21660): DNA-binding response regulator [K07659]
  DA70_20545: serine peptidase [K04771; EC 3.4.21.107]
  DA70_23100: peptidase [K04771; EC 3.4.21.107]
  DA70_21670: multidrug transporter subunit MdtA [K07799]
  DA70_21675: multidrug transporter subunit MdtB [K07788]
  DA70_21680: multidrug transporter subunit MdtB [K07789]
  DA70_13335: two-component sensor histidine kinase [K07644; EC 2.7.13.3]
  DA70_04600: DNA-binding response regulator [K07665]
  DA70_13330: DNA-binding response regulator [K07665]
  DA70_16660: flagellar transcriptional activator FlhD [K02403]
  DA70_16665: transcriptional activator FlhC [K02402]
  DA70_16925: hypothetical protein [K02406]
  DA70_16755: RNA polymerase sigma factor FliA [K02405]
  DA70_16670: flagellar motor stator protein MotA [K02556]
  DA70_01595: DNA-binding response regulator [K07667]
  DA70_01575: ATPase [K01546]
  DA70_01580: potassium-transporting ATPase subunit B [K01547; EC 7.2.2.6]
  DA70_01585: potassium-transporting ATPase subunit C [K01548]
  DA70_16940: histidine kinase [K07649; EC 2.7.13.3]
  DA70_21095: histidine kinase [K07649; EC 2.7.13.3]
  DA70_16945: DNA-binding response regulator [K07774]
  DA70_21090: DNA-binding response regulator [K07774]
  DA70_13760: cytochrome C oxidase subunit I [K02259; EC 1.17.99.9]
  DA70_16275: chromosomal replication initiation protein DnaA [K02313]
  DA70_17450: hypothetical protein [K14205; EC 2.3.2.3]
  DA70_22500: efflux transporter periplasmic adaptor subunit [K18094]
  DA70_03745: aldolase [K01644; EC 4.1.3.34]
  DA70_04365: aldolase [K01644; EC 4.1.3.34]
  DA70_03755: malate permease [K11616]
  DA70_08455: oxalate/formate MFS antiporter [K08177]
  DA70_20380: oxalate/formate MFS antiporter [K08177]
  narZ (DA70_03790): nitrate reductase subunit alpha [K00370; EC 1.7.5.1, 1.7.99.-]
  narH (DA70_03795): nitrate reductase subunit beta [K00371; EC 1.7.5.1, 1.7.99.-]
  DA70_03805: nitrate reductase [K00374; EC 1.7.5.1, 1.7.99.-]
  DA70_03800: hypothetical protein [K00373]
  DA70_03160: hypothetical protein [K07677; EC 2.7.13.3]
  DA70_03155: hypothetical protein [K07687]
  DA70_21690: hypothetical protein [K07687]
  DA70_16930: DNA-binding response regulator [K07689]
  ampC (DA70_16035): class C beta-lactamase [K01467; EC 3.5.2.6]
  DA70_03090: hypothetical protein [K27078]
  DA70_03110: hypothetical protein [K27078]
  DA70_03105: hypothetical protein [K07346]
  DA70_03095: hypothetical protein [K07347]
  DA70_02330: pilus assembly protein [K02651]
  DA70_03905: pilus assembly protein [K02651]
  DA70_03925: hypothetical protein [K02651]
  DA70_02350: hypothetical protein [K02279]
  DA70_03930: hypothetical protein [K02279]
  DA70_02355: hypothetical protein [K02280]
  DA70_03935: hypothetical protein [K02280]
  DA70_02360: hypothetical protein [K02282]
  DA70_02365: pilus assembly protein CpaF [K02283; EC 7.4.2.8]
  DA70_02370: hypothetical protein [K12510]
  DA70_03945: secretion system protein F [K12510]
  DA70_02375: pilus assembly protein TadC [K12511]
  DA70_03950: secretion system protein F [K12511]
  DA70_02380: hypothetical protein [K27079]
  DA70_02390: hypothetical protein [K27080]
  DA70_05305: bifunctional uridylyltransferase/uridylyl-removing protein [K00990; EC 2.7.7.59]
  DA70_09850: transcriptional regulator [K04751]
  DA70_05975: PAS domain-containing sensor histidine kinase [K07708; EC 2.7.13.3]
  DA70_05970: nitrogen regulation protein NR(I) [K07712]
  glnA (DA70_05980): glutamine synthetase [K01915; EC 6.3.1.2]
  DA70_15585: PAS domain-containing sensor histidine kinase [K13598; EC 2.7.13.3]
  DA70_15580: XRE family transcriptional regulator [K13599]
  DA70_03390: hypothetical protein [K07713]
  DA70_08830: transcriptional regulator [K07714]
  DA70_16140: Short chain fatty acid transporter [K02106]
  DA70_20130: short-chain fatty acid transporter [K02106]
  DA70_02455: acetyl-CoA acetyltransferase [K00626; EC 2.3.1.9]
  DA70_02480: acetyl-CoA acetyltransferase [K00626; EC 2.3.1.9]
  DA70_02800: acetyl-CoA acetyltransferase [K00626; EC 2.3.1.9]
  DA70_13310: acetyl-CoA acetyltransferase [K00626; EC 2.3.1.9]
  DA70_14300: acetyl-CoA acetyltransferase [K00626; EC 2.3.1.9]
  DA70_15775: acetyl-CoA acetyltransferase [K00626; EC 2.3.1.9]
  DA70_21980: acetyl-CoA acetyltransferase [K00626; EC 2.3.1.9]
  DA70_22135: acetyl-CoA acetyltransferase [K00626; EC 2.3.1.9]
  DA70_13995: two-component sensor histidine kinase [K10125; EC 2.7.13.3]
  DA70_13990: sigma-54-dependent Fis family transcriptional regulator [K10126]
  DA70_00085: C4-dicarboxylate ABC transporter [K11103]
  DA70_14000: C4-dicarboxylate transporter [K11103]
  DA70_13585: RNA polymerase sigma-54 factor [K03092]
  DA70_19785: hypothetical protein [K02650]
  DA70_16710: chemotaxis protein CheR [K00575; EC 2.1.1.80]
  DA70_18615: chemotaxis protein [K00575; EC 2.1.1.80]
  DA70_06045: chemotaxis protein [K03406]
  DA70_10890: chemotaxis protein [K03406]
  DA70_16115: chemotaxis protein [K03406]
  DA70_16705: hypothetical protein [K03406]
  DA70_18620: chemotaxis protein [K03406]
  DA70_22075: chemotaxis protein [K03406]
  DA70_02240: hypothetical protein [K05874]
  DA70_03035: chemotaxis protein [K05874]
  DA70_16700: hypothetical protein [K05874]
  DA70_01640: chemotaxis protein [K03776]
  DA70_16695: hypothetical protein [K03776]
  DA70_16690: chemotaxis protein CheW [K03408]
  DA70_18605: hypothetical protein [K03408]
  DA70_16685: chemotaxis protein CheA [K03407; EC 2.7.13.3]
  DA70_11135: two-component system response regulator [K03413]
  DA70_16680: two-component system response regulator [K03413]
  DA70_16725: two-component system response regulator [K03413]
  DA70_16720: chemotaxis response regulator protein-glutamate methylesterase [K03412; EC 3.1.1.61, 3.5.1.44]
  DA70_15840: chemotaxis protein [K13487]
  DA70_15835: chemotaxis protein CheW [K13488]
  DA70_15825: hypothetical protein [K13489]
  DA70_15820: hybrid sensor histidine kinase/response regulator [K13490]
  DA70_15815: chemotaxis response regulator protein-glutamate methylesterase [K13491; EC 3.1.1.61]
  DA70_15810: diguanylate cyclase response regulator [K11444; EC 2.7.7.65]
  DA70_01890: C4-dicarboxylate ABC transporter [K11688]
  DA70_10295: C4-dicarboxylate ABC transporter [K11688]
  DA70_10995: ABC transporter substrate-binding protein [K11688]
  DA70_21975: ABC transporter substrate-binding protein [K11688]
  DA70_10290: C4-dicarboxylate ABC transporter [K11689]
  DA70_10285: C4-dicarboxylate ABC transporter [K11690]
  DA70_10990: ABC transporter permease [K21393]
  DA70_21970: ABC transporter permease [K21393]
  DA70_12060: DNA-binding response regulator [K14979]
  artP (DA70_12300): arginine transporter ATP-binding subunit [K10004; EC 7.4.2.1]
  DA70_12305: amino acid ABC transporter permease [K10002]
  DA70_12310: amino acid ABC transporter permease [K10003]
  DA70_12315: ABC transporter [K10001]
  DA70_14810: ABC transporter [K10001]
  DA70_01290: Crp/Fnr family transcriptional regulator [K10914]
  DA70_15200: two-component sensor histidine kinase [K15011; EC 2.7.13.3]
  DA70_15205: two-component system response regulator [K15012]
  DA70_18330: ubiquinol-cytochrome c reductase iron-sulfur subunit [K00411; EC 7.1.1.8]
  DA70_18335: cytochrome B [K00412]
  DA70_18340: cytochrome C [K00413]
  DA70_08855: cytochrome C [K08738]
  DA70_10325: hypothetical protein [K08738]
  DA70_17190: cytochrome C [K08738]
  DA70_20880: cytochrome C [K08738]
  DA70_01170: hypothetical protein [K00425; EC 7.1.1.7]
  DA70_13735: cytochrome d terminal oxidase subunit 1 [K00425; EC 7.1.1.7]
  DA70_01165: ubiquinol oxidase subunit II [K00426; EC 7.1.1.7]
  DA70_13740: cytochrome d ubiquinol oxidase subunit 2 [K00426; EC 7.1.1.7]
  DA70_07310: phosphotyrosine protein phosphatase [K25307; EC 3.1.3.48]
  DA70_23485: hypothetical protein [K13061; EC 2.3.1.184]
  DA70_23490: hypothetical protein [K19666]
  DA70_17615: RNA polymerase subunit sigma [K23514]
  DA70_17620: hypothetical protein [K07165]
  DA70_03895: hypothetical protein [K20974; EC 2.7.13.3]
  DA70_16770: hypothetical protein [K02398]

The pathway described above: Two-component system - Pandoraea pnomenusa RB38
KEGG pathway ppno02020
Class: Environmental Information Processing > Signal transduction
